Phospholipid biosynthesis in Jannaschia CCS1

Genome GCF_000013565.1 (Alphaproteobacteria); 7 of 8 orthologous groups present.

- PlsB, Glycerol-3-phosphate O-acyltransferase (COG2937; EC 2.3.1.15): JANN_RS04035 (WP_044006317.1, 462 aa)
- PlsC, 1-acyl-sn-glycerol-3-phosphate acyltransferase (COG0204; EC 2.3.1.51): JANN_RS02425 (WP_050761453.1, 229 aa), JANN_RS12325 (WP_011455556.1, 278 aa)
- CdsA, CDP-diglyceride synthetase (COG0575; EC 2.7.7.41): JANN_RS12430 (WP_011455577.1, 283 aa)
- Cls, Phosphatidylserine/phosphatidylglycerophosphate/cardiolipin synthase (COG1502; EC 2.7.8.8): JANN_RS18040 (WP_011456680.1, 497 aa)
- PgsA, Phosphatidylglycerophosphate synthase (COG0558; EC 2.7.8.5): JANN_RS01540 (WP_254656291.1, 244 aa), JANN_RS19690 (WP_044007105.1, 203 aa), JANN_RS19850 (WP_011457032.1, 225 aa)
- PgpA, Phosphatidylglycerophosphatase A (COG1267; EC 3.1.3.27): JANN_RS11315 (WP_011455355.1, 161 aa)
- PgpB, Membrane-associated phospholipid phosphatase (COG0671; EC 3.1.3.27): JANN_RS22270 (WP_011456646.1, 361 aa)
Not found in this genome: Psd (COG0688)
